Clusters of the STRING functional association network
Organism: Puccinia coronata
Each line gives the genes, then the name.

PCANC_28365 (Uncharacterized protein); PCANC_28891 (Uncharacterized protein); PCANC_25351 (Phos_pyr_kin domain-containing protein); PCANC_26792 (Uncharacterized protein); PCANC_07562 (LMWPc domain-containing protein); PCANC_18785 (FAS1 domain-containing protein); PCANC_18314 (CMD domain-containing protein); PCANC_22153 (Metallophos domain-containing protein); PCANC_25008 (Uncharacterized protein); PCANC_18509 (CCHC-type domain-containing protein); PCANC_18553 (Uncharacterized protein); PCANC_15388 (Uncharacterized protein); PCANC_07182 (Uncharacterized protein); PCANC_04966 (GH16 domain-containing protein); PCANC_27937 (Uncharacterized protein); PCANC_24518 (CMD domain-containing protein); PCANC_27981 (Uncharacterized protein); PCANC_25595 (Uncharacterized protein); PCANC_23287 (DUF4743 domain-containing protein); PCANC_28116 (Metallophos domain-containing protein); PCANC_19119 (Alkaline phosphatase); PCANC_24602 (Uncharacterized protein); PCANC_24665 (Uncharacterized protein); PCANC_18925 (DUF4743 domain-containing protein); PCANC_18000 (Phos_pyr_kin domain-containing protein); PCANC_23535 (Uncharacterized protein); PCANC_10437 (FAS1 domain-containing protein); PCANC_21212 (Uncharacterized protein); PCANC_24076 (Uncharacterized protein); PCANC_12917 (Uncharacterized protein); PCANC_12916 (Alkaline phosphatase); PCANC_21734 (TMP-TENI domain-containing protein); PCANC_16355 (Uncharacterized protein); PCANC_14411 (Uncharacterized protein); PCANC_09632 (Uncharacterized protein); PCANC_11888 (Uncharacterized protein); PCANC_06723 (Uncharacterized protein); PCANC_07092 (Uncharacterized protein); PCANC_07127 (Uncharacterized protein); PCANC_08713 (Metallophos domain-containing protein); PCANC_05953 (CCHC-type domain-containing protein); PCANC_07199 (Uncharacterized protein); PCANC_04270 (CCHC-type domain-containing protein); PCANC_04272 (CCHC-type domain-containing protein); PCANC_04437 (TMP-TENI domain-containing protein); PCANC_04244 (Uncharacterized protein); PCANC_05372 (Uncharacterized protein); PCANC_03422 (Retrotrans_gag domain-containing protein); PCANC_00114 (Uncharacterized protein); PCANC_00258 (GH16 domain-containing protein) -> Thiamine metabolism, and FAS1 domain
PCANC_28365 (Uncharacterized protein); PCANC_28891 (Uncharacterized protein); PCANC_25351 (Phos_pyr_kin domain-containing protein); PCANC_07562 (LMWPc domain-containing protein); PCANC_18785 (FAS1 domain-containing protein); PCANC_18314 (CMD domain-containing protein); PCANC_22153 (Metallophos domain-containing protein); PCANC_25008 (Uncharacterized protein); PCANC_18509 (CCHC-type domain-containing protein); PCANC_18553 (Uncharacterized protein); PCANC_15388 (Uncharacterized protein); PCANC_07182 (Uncharacterized protein); PCANC_04966 (GH16 domain-containing protein); PCANC_27937 (Uncharacterized protein); PCANC_24518 (CMD domain-containing protein); PCANC_27981 (Uncharacterized protein); PCANC_23287 (DUF4743 domain-containing protein); PCANC_28116 (Metallophos domain-containing protein); PCANC_19119 (Alkaline phosphatase); PCANC_24602 (Uncharacterized protein); PCANC_18925 (DUF4743 domain-containing protein); PCANC_18000 (Phos_pyr_kin domain-containing protein); PCANC_23535 (Uncharacterized protein); PCANC_10437 (FAS1 domain-containing protein); PCANC_21212 (Uncharacterized protein); PCANC_12917 (Uncharacterized protein); PCANC_12916 (Alkaline phosphatase); PCANC_21734 (TMP-TENI domain-containing protein); PCANC_16355 (Uncharacterized protein); PCANC_14411 (Uncharacterized protein); PCANC_09632 (Uncharacterized protein); PCANC_11888 (Uncharacterized protein); PCANC_06723 (Uncharacterized protein); PCANC_07092 (Uncharacterized protein); PCANC_07127 (Uncharacterized protein); PCANC_08713 (Metallophos domain-containing protein); PCANC_07199 (Uncharacterized protein); PCANC_04270 (CCHC-type domain-containing protein); PCANC_04272 (CCHC-type domain-containing protein); PCANC_04437 (TMP-TENI domain-containing protein); PCANC_04244 (Uncharacterized protein); PCANC_05372 (Uncharacterized protein); PCANC_03422 (Retrotrans_gag domain-containing protein); PCANC_00258 (GH16 domain-containing protein) -> Thiamine metabolism, and Fasciclin domain
PCANC_28891 (Uncharacterized protein); PCANC_25351 (Phos_pyr_kin domain-containing protein); PCANC_07562 (LMWPc domain-containing protein); PCANC_18314 (CMD domain-containing protein); PCANC_22153 (Metallophos domain-containing protein); PCANC_25008 (Uncharacterized protein); PCANC_18509 (CCHC-type domain-containing protein); PCANC_18553 (Uncharacterized protein); PCANC_15388 (Uncharacterized protein); PCANC_07182 (Uncharacterized protein); PCANC_04966 (GH16 domain-containing protein); PCANC_27937 (Uncharacterized protein); PCANC_24518 (CMD domain-containing protein); PCANC_27981 (Uncharacterized protein); PCANC_23287 (DUF4743 domain-containing protein); PCANC_28116 (Metallophos domain-containing protein); PCANC_19119 (Alkaline phosphatase); PCANC_18925 (DUF4743 domain-containing protein); PCANC_18000 (Phos_pyr_kin domain-containing protein); PCANC_21212 (Uncharacterized protein); PCANC_12917 (Uncharacterized protein); PCANC_12916 (Alkaline phosphatase); PCANC_21734 (TMP-TENI domain-containing protein); PCANC_16355 (Uncharacterized protein); PCANC_14411 (Uncharacterized protein); PCANC_09632 (Uncharacterized protein); PCANC_11888 (Uncharacterized protein); PCANC_06723 (Uncharacterized protein); PCANC_07092 (Uncharacterized protein); PCANC_07127 (Uncharacterized protein); PCANC_08713 (Metallophos domain-containing protein); PCANC_07199 (Uncharacterized protein); PCANC_04270 (CCHC-type domain-containing protein); PCANC_04272 (CCHC-type domain-containing protein); PCANC_04437 (TMP-TENI domain-containing protein); PCANC_04244 (Uncharacterized protein); PCANC_05372 (Uncharacterized protein); PCANC_03422 (Retrotrans_gag domain-containing protein); PCANC_00258 (GH16 domain-containing protein) -> Thiamine metabolism
PCANC_28891 (Uncharacterized protein); PCANC_25351 (Phos_pyr_kin domain-containing protein); PCANC_07562 (LMWPc domain-containing protein); PCANC_18314 (CMD domain-containing protein); PCANC_22153 (Metallophos domain-containing protein); PCANC_25008 (Uncharacterized protein); PCANC_18509 (CCHC-type domain-containing protein); PCANC_18553 (Uncharacterized protein); PCANC_15388 (Uncharacterized protein); PCANC_07182 (Uncharacterized protein); PCANC_04966 (GH16 domain-containing protein); PCANC_27937 (Uncharacterized protein); PCANC_24518 (CMD domain-containing protein); PCANC_27981 (Uncharacterized protein); PCANC_23287 (DUF4743 domain-containing protein); PCANC_28116 (Metallophos domain-containing protein); PCANC_19119 (Alkaline phosphatase); PCANC_18925 (DUF4743 domain-containing protein); PCANC_18000 (Phos_pyr_kin domain-containing protein); PCANC_12917 (Uncharacterized protein); PCANC_12916 (Alkaline phosphatase); PCANC_21734 (TMP-TENI domain-containing protein); PCANC_11888 (Uncharacterized protein); PCANC_06723 (Uncharacterized protein); PCANC_07092 (Uncharacterized protein); PCANC_07127 (Uncharacterized protein); PCANC_08713 (Metallophos domain-containing protein); PCANC_07199 (Uncharacterized protein); PCANC_04272 (CCHC-type domain-containing protein); PCANC_04437 (TMP-TENI domain-containing protein); PCANC_04244 (Uncharacterized protein); PCANC_05372 (Uncharacterized protein); PCANC_03422 (Retrotrans_gag domain-containing protein); PCANC_00258 (GH16 domain-containing protein) -> Thiamine metabolism, and Carboxymuconolactone decarboxylase-like
PCANC_28891 (Uncharacterized protein); PCANC_25351 (Phos_pyr_kin domain-containing protein); PCANC_07562 (LMWPc domain-containing protein); PCANC_18314 (CMD domain-containing protein); PCANC_22153 (Metallophos domain-containing protein); PCANC_18553 (Uncharacterized protein); PCANC_15388 (Uncharacterized protein); PCANC_07182 (Uncharacterized protein); PCANC_04966 (GH16 domain-containing protein); PCANC_27937 (Uncharacterized protein); PCANC_24518 (CMD domain-containing protein); PCANC_23287 (DUF4743 domain-containing protein); PCANC_28116 (Metallophos domain-containing protein); PCANC_19119 (Alkaline phosphatase); PCANC_18925 (DUF4743 domain-containing protein); PCANC_18000 (Phos_pyr_kin domain-containing protein); PCANC_12917 (Uncharacterized protein); PCANC_12916 (Alkaline phosphatase); PCANC_21734 (TMP-TENI domain-containing protein); PCANC_06723 (Uncharacterized protein); PCANC_07092 (Uncharacterized protein); PCANC_07127 (Uncharacterized protein); PCANC_08713 (Metallophos domain-containing protein); PCANC_07199 (Uncharacterized protein); PCANC_04437 (TMP-TENI domain-containing protein); PCANC_04244 (Uncharacterized protein); PCANC_05372 (Uncharacterized protein); PCANC_03422 (Retrotrans_gag domain-containing protein); PCANC_00258 (GH16 domain-containing protein) -> Thiamine metabolism, and Carboxymuconolactone decarboxylase-like
PCANC_25351 (Phos_pyr_kin domain-containing protein); PCANC_07562 (LMWPc domain-containing protein); PCANC_22153 (Metallophos domain-containing protein); PCANC_15388 (Uncharacterized protein); PCANC_07182 (Uncharacterized protein); PCANC_04966 (GH16 domain-containing protein); PCANC_23287 (DUF4743 domain-containing protein); PCANC_28116 (Metallophos domain-containing protein); PCANC_19119 (Alkaline phosphatase); PCANC_18925 (DUF4743 domain-containing protein); PCANC_18000 (Phos_pyr_kin domain-containing protein); PCANC_12917 (Uncharacterized protein); PCANC_12916 (Alkaline phosphatase); PCANC_21734 (TMP-TENI domain-containing protein); PCANC_06723 (Uncharacterized protein); PCANC_07092 (Uncharacterized protein); PCANC_07127 (Uncharacterized protein); PCANC_08713 (Metallophos domain-containing protein); PCANC_04437 (TMP-TENI domain-containing protein); PCANC_04244 (Uncharacterized protein); PCANC_05372 (Uncharacterized protein); PCANC_03422 (Retrotrans_gag domain-containing protein); PCANC_00258 (GH16 domain-containing protein) -> Thiamine metabolism, and Beta-glucanase activity
PCANC_25351 (Phos_pyr_kin domain-containing protein); PCANC_07562 (LMWPc domain-containing protein); PCANC_22153 (Metallophos domain-containing protein); PCANC_15388 (Uncharacterized protein); PCANC_07182 (Uncharacterized protein); PCANC_23287 (DUF4743 domain-containing protein); PCANC_28116 (Metallophos domain-containing protein); PCANC_19119 (Alkaline phosphatase); PCANC_18925 (DUF4743 domain-containing protein); PCANC_18000 (Phos_pyr_kin domain-containing protein); PCANC_12917 (Uncharacterized protein); PCANC_12916 (Alkaline phosphatase); PCANC_21734 (TMP-TENI domain-containing protein); PCANC_06723 (Uncharacterized protein); PCANC_04437 (TMP-TENI domain-containing protein); PCANC_04244 (Uncharacterized protein); PCANC_05372 (Uncharacterized protein); PCANC_00258 (GH16 domain-containing protein) -> Thiamine metabolic process, and Synthesis of IPs in the ER lumen
PCANC_25351 (Phos_pyr_kin domain-containing protein); PCANC_07562 (LMWPc domain-containing protein); PCANC_15388 (Uncharacterized protein); PCANC_23287 (DUF4743 domain-containing protein); PCANC_19119 (Alkaline phosphatase); PCANC_18925 (DUF4743 domain-containing protein); PCANC_18000 (Phos_pyr_kin domain-containing protein); PCANC_12917 (Uncharacterized protein); PCANC_12916 (Alkaline phosphatase); PCANC_21734 (TMP-TENI domain-containing protein); PCANC_06723 (Uncharacterized protein); PCANC_04437 (TMP-TENI domain-containing protein); PCANC_05372 (Uncharacterized protein) -> Thiamine metabolic process, and Alkaline phosphatase
PCANC_25351 (Phos_pyr_kin domain-containing protein); PCANC_07562 (LMWPc domain-containing protein); PCANC_23287 (DUF4743 domain-containing protein); PCANC_18925 (DUF4743 domain-containing protein); PCANC_18000 (Phos_pyr_kin domain-containing protein); PCANC_12917 (Uncharacterized protein); PCANC_12916 (Alkaline phosphatase); PCANC_21734 (TMP-TENI domain-containing protein) -> Thiamine metabolic process, and Alkaline phosphatase
PCANC_27215 (HECT domain-containing protein); PCANC_27504 (SH3 domain-containing protein); PCANC_25354 (Uncharacterized protein); PCANC_25353 (zf-RING_UBOX domain-containing protein); PCANC_25355 (Uncharacterized protein); PCANC_26688 (Uncharacterized protein); PCANC_19699 (Uncharacterized protein); PCANC_24379 (Uncharacterized protein); PCANC_25165 (Uncharacterized protein); PCANC_14640 (Uncharacterized protein); PCANC_14131 (RING-type domain-containing protein); PCANC_07145 (Uncharacterized protein); PCANC_19173 (Uncharacterized protein); PCANC_18002 (zf-RING_UBOX domain-containing protein); PCANC_18003 (Uncharacterized protein); PCANC_16017 (Uncharacterized protein); PCANC_08625 (Uncharacterized protein); PCANC_07946 (Uncharacterized protein); PCANC_13230 (Uncharacterized protein); PCANC_09664 (RING-type domain-containing protein); PCANC_14294 (SH3 domain-containing protein); PCANC_01089 (Uncharacterized protein); PCANC_01007 (Uncharacterized protein) -> Mixed, incl. NOD-like receptor signaling pathway, and Zinc finger, RING-type, eukaryotic
PCANC_25354 (Uncharacterized protein); PCANC_25353 (zf-RING_UBOX domain-containing protein); PCANC_25355 (Uncharacterized protein); PCANC_26688 (Uncharacterized protein); PCANC_24379 (Uncharacterized protein); PCANC_25165 (Uncharacterized protein); PCANC_14131 (RING-type domain-containing protein); PCANC_19173 (Uncharacterized protein); PCANC_18002 (zf-RING_UBOX domain-containing protein); PCANC_18003 (Uncharacterized protein); PCANC_16017 (Uncharacterized protein); PCANC_08625 (Uncharacterized protein); PCANC_07946 (Uncharacterized protein); PCANC_13230 (Uncharacterized protein); PCANC_09664 (RING-type domain-containing protein); PCANC_14294 (SH3 domain-containing protein); PCANC_01089 (Uncharacterized protein); PCANC_01007 (Uncharacterized protein) -> Mixed, incl. NOD-like receptor signaling pathway, and Zinc finger, RING-type, eukaryotic
PCANC_25354 (Uncharacterized protein); PCANC_25353 (zf-RING_UBOX domain-containing protein); PCANC_25355 (Uncharacterized protein); PCANC_26688 (Uncharacterized protein); PCANC_24379 (Uncharacterized protein); PCANC_25165 (Uncharacterized protein); PCANC_18003 (Uncharacterized protein); PCANC_08625 (Uncharacterized protein); PCANC_07946 (Uncharacterized protein); PCANC_09664 (RING-type domain-containing protein); PCANC_01089 (Uncharacterized protein); PCANC_01007 (Uncharacterized protein) -> Mixed, incl. NOD-like receptor signaling pathway, and STING mediated induction of host immune responses
PCANC_25353 (zf-RING_UBOX domain-containing protein); PCANC_08625 (Uncharacterized protein); PCANC_07946 (Uncharacterized protein); PCANC_09664 (RING-type domain-containing protein); PCANC_01089 (Uncharacterized protein); PCANC_01007 (Uncharacterized protein) -> Mixed, incl. STING mediated induction of host immune responses, and Zinc finger, RING-type, eukaryotic
PCANC_27119 (Uncharacterized protein); PCANC_27153 (Uncharacterized protein); PCANC_17654 (GYF domain-containing protein); PCANC_07179 (C2H2-type domain-containing protein); PCANC_04720 (Uncharacterized protein); PCANC_08751 (Uncharacterized protein); PCANC_22934 (Uncharacterized protein); PCANC_17723 (GYF domain-containing protein); PCANC_13666 (Uncharacterized protein); PCANC_04471 (Uncharacterized protein); PCANC_03637 (C2H2-type domain-containing protein) -> Mixed, incl. Eukaryotic initiation factor 4E, and GYF domain
PCANC_27153 (Uncharacterized protein); PCANC_17654 (GYF domain-containing protein); PCANC_08751 (Uncharacterized protein); PCANC_17723 (GYF domain-containing protein); PCANC_13666 (Uncharacterized protein) -> GYF domain, and Eukaryotic initiation factor 4E
PCANC_00604 (V-type proton ATPase subunit C); PCANC_25495 (Uncharacterized protein); PCANC_25494 (Uncharacterized protein); PCANC_27651 (PWWP domain-containing protein); PCANC_26381 (V-type proton ATPase subunit a); PCANC_21725 (Uncharacterized protein); PCANC_17411 (ATP-synt_C domain-containing protein); PCANC_17410 (ATP-synt_C domain-containing protein); PCANC_15610 (Uncharacterized protein); PCANC_09788 (Uncharacterized protein); PCANC_21811 (PWWP domain-containing protein); PCANC_19331 (Uncharacterized protein); PCANC_18105 (Uncharacterized protein); PCANC_18104 (Uncharacterized protein); PCANC_12973 (Uncharacterized protein); PCANC_09584 (Uncharacterized protein); PCANC_13271 (Uncharacterized protein); PCANC_16500 (Uncharacterized protein); PCANC_04778 (V-type proton ATPase proteolipid subunit); PCANC_06859 (Uncharacterized protein); PCANC_09810 (Uncharacterized protein); PCANC_12069 (Uncharacterized protein); PCANC_07452 (V-type proton ATPase subunit C); VMA21 (Vacuolar ATPase assembly integral membrane protein VMA21); PCANC_05086 (V-type proton ATPase proteolipid subunit); PCANC_03194 (Uncharacterized protein); PCANC_28428 (Uncharacterized protein); PCANC_26498 (V-type proton ATPase subunit a); PCANC_23476 (V-type proton ATPase subunit a); PCANC_23477 (V-type proton ATPase subunit a); PCANC_22172 (V-type proton ATPase subunit F); PCANC_22533 (Uncharacterized protein); PCANC_15743 (Uncharacterized protein); PCANC_19558 (Uncharacterized protein); PCANC_12246 (Uncharacterized protein); PCANC_21385 (PWWP domain-containing protein); PCANC_13833 (Uncharacterized protein); PCANC_14564 (Uncharacterized protein); PCANC_06818 (V-type proton ATPase subunit G); PCANC_08123 (V-type proton ATPase subunit); PCANC_10109 (Vacuolar proton pump subunit B); PCANC_14174 (V-type proton ATPase subunit H); PCANC_12134 (Uncharacterized protein); PCANC_02299 (Uncharacterized protein); PCANC_04428 (Uncharacterized protein); PCANC_04896 (Uncharacterized protein); PCANC_04895 (Uncharacterized protein); PCANC_03002 (PWWP domain-containing protein); PCANC_04072 (Uncharacterized protein); PCANC_01278 (V-type proton ATPase proteolipid subunit); PCANC_01819 (Uncharacterized protein); PCANC_00720 (Uncharacterized protein); PCANC_00028 (Uncharacterized protein) -> Proton-transporting V-type ATPase complex
PCANC_00604 (V-type proton ATPase subunit C); PCANC_25495 (Uncharacterized protein); PCANC_25494 (Uncharacterized protein); PCANC_27651 (PWWP domain-containing protein); PCANC_26381 (V-type proton ATPase subunit a); PCANC_17411 (ATP-synt_C domain-containing protein); PCANC_17410 (ATP-synt_C domain-containing protein); PCANC_15610 (Uncharacterized protein); PCANC_09788 (Uncharacterized protein); PCANC_21811 (PWWP domain-containing protein); PCANC_19331 (Uncharacterized protein); PCANC_18105 (Uncharacterized protein); PCANC_18104 (Uncharacterized protein); PCANC_12973 (Uncharacterized protein); PCANC_09584 (Uncharacterized protein); PCANC_13271 (Uncharacterized protein); PCANC_16500 (Uncharacterized protein); PCANC_04778 (V-type proton ATPase proteolipid subunit); PCANC_06859 (Uncharacterized protein); PCANC_12069 (Uncharacterized protein); PCANC_07452 (V-type proton ATPase subunit C); VMA21 (Vacuolar ATPase assembly integral membrane protein VMA21); PCANC_05086 (V-type proton ATPase proteolipid subunit); PCANC_03194 (Uncharacterized protein); PCANC_26498 (V-type proton ATPase subunit a); PCANC_23476 (V-type proton ATPase subunit a); PCANC_23477 (V-type proton ATPase subunit a); PCANC_22172 (V-type proton ATPase subunit F); PCANC_22533 (Uncharacterized protein); PCANC_15743 (Uncharacterized protein); PCANC_19558 (Uncharacterized protein); PCANC_12246 (Uncharacterized protein); PCANC_21385 (PWWP domain-containing protein); PCANC_13833 (Uncharacterized protein); PCANC_14564 (Uncharacterized protein); PCANC_06818 (V-type proton ATPase subunit G); PCANC_08123 (V-type proton ATPase subunit); PCANC_10109 (Vacuolar proton pump subunit B); PCANC_14174 (V-type proton ATPase subunit H); PCANC_12134 (Uncharacterized protein); PCANC_04896 (Uncharacterized protein); PCANC_04895 (Uncharacterized protein); PCANC_03002 (PWWP domain-containing protein); PCANC_04072 (Uncharacterized protein); PCANC_01278 (V-type proton ATPase proteolipid subunit); PCANC_01819 (Uncharacterized protein); PCANC_00720 (Uncharacterized protein); PCANC_00028 (Uncharacterized protein) -> Proton-transporting V-type ATPase complex
PCANC_00604 (V-type proton ATPase subunit C); PCANC_25495 (Uncharacterized protein); PCANC_25494 (Uncharacterized protein); PCANC_27651 (PWWP domain-containing protein); PCANC_26381 (V-type proton ATPase subunit a); PCANC_17411 (ATP-synt_C domain-containing protein); PCANC_17410 (ATP-synt_C domain-containing protein); PCANC_15610 (Uncharacterized protein); PCANC_09788 (Uncharacterized protein); PCANC_21811 (PWWP domain-containing protein); PCANC_18105 (Uncharacterized protein); PCANC_18104 (Uncharacterized protein); PCANC_12973 (Uncharacterized protein); PCANC_09584 (Uncharacterized protein); PCANC_13271 (Uncharacterized protein); PCANC_04778 (V-type proton ATPase proteolipid subunit); PCANC_06859 (Uncharacterized protein); PCANC_12069 (Uncharacterized protein); PCANC_07452 (V-type proton ATPase subunit C); VMA21 (Vacuolar ATPase assembly integral membrane protein VMA21); PCANC_05086 (V-type proton ATPase proteolipid subunit); PCANC_03194 (Uncharacterized protein); PCANC_26498 (V-type proton ATPase subunit a); PCANC_23476 (V-type proton ATPase subunit a); PCANC_23477 (V-type proton ATPase subunit a); PCANC_22172 (V-type proton ATPase subunit F); PCANC_15743 (Uncharacterized protein); PCANC_19558 (Uncharacterized protein); PCANC_12246 (Uncharacterized protein); PCANC_21385 (PWWP domain-containing protein); PCANC_13833 (Uncharacterized protein); PCANC_06818 (V-type proton ATPase subunit G); PCANC_08123 (V-type proton ATPase subunit); PCANC_10109 (Vacuolar proton pump subunit B); PCANC_14174 (V-type proton ATPase subunit H); PCANC_12134 (Uncharacterized protein); PCANC_04896 (Uncharacterized protein); PCANC_04895 (Uncharacterized protein); PCANC_03002 (PWWP domain-containing protein); PCANC_01278 (V-type proton ATPase proteolipid subunit); PCANC_01819 (Uncharacterized protein); PCANC_00720 (Uncharacterized protein); PCANC_00028 (Uncharacterized protein) -> Vacuolar proton-transporting V-type ATPase complex, and Proton-transporting V-type ATPase, V0 domain
PCANC_00604 (V-type proton ATPase subunit C); PCANC_25495 (Uncharacterized protein); PCANC_25494 (Uncharacterized protein); PCANC_27651 (PWWP domain-containing protein); PCANC_26381 (V-type proton ATPase subunit a); PCANC_17411 (ATP-synt_C domain-containing protein); PCANC_17410 (ATP-synt_C domain-containing protein); PCANC_15610 (Uncharacterized protein); PCANC_09788 (Uncharacterized protein); PCANC_18105 (Uncharacterized protein); PCANC_18104 (Uncharacterized protein); PCANC_12973 (Uncharacterized protein); PCANC_09584 (Uncharacterized protein); PCANC_13271 (Uncharacterized protein); PCANC_04778 (V-type proton ATPase proteolipid subunit); PCANC_06859 (Uncharacterized protein); PCANC_12069 (Uncharacterized protein); PCANC_07452 (V-type proton ATPase subunit C); VMA21 (Vacuolar ATPase assembly integral membrane protein VMA21); PCANC_05086 (V-type proton ATPase proteolipid subunit); PCANC_26498 (V-type proton ATPase subunit a); PCANC_23476 (V-type proton ATPase subunit a); PCANC_23477 (V-type proton ATPase subunit a); PCANC_22172 (V-type proton ATPase subunit F); PCANC_15743 (Uncharacterized protein); PCANC_19558 (Uncharacterized protein); PCANC_12246 (Uncharacterized protein); PCANC_21385 (PWWP domain-containing protein); PCANC_13833 (Uncharacterized protein); PCANC_06818 (V-type proton ATPase subunit G); PCANC_08123 (V-type proton ATPase subunit); PCANC_10109 (Vacuolar proton pump subunit B); PCANC_14174 (V-type proton ATPase subunit H); PCANC_12134 (Uncharacterized protein); PCANC_04896 (Uncharacterized protein); PCANC_01278 (V-type proton ATPase proteolipid subunit); PCANC_01819 (Uncharacterized protein); PCANC_00028 (Uncharacterized protein) -> Vacuolar proton-transporting V-type ATPase complex, and ATP synthase subunit C
PCANC_00604 (V-type proton ATPase subunit C); PCANC_25495 (Uncharacterized protein); PCANC_25494 (Uncharacterized protein); PCANC_26381 (V-type proton ATPase subunit a); PCANC_17411 (ATP-synt_C domain-containing protein); PCANC_17410 (ATP-synt_C domain-containing protein); PCANC_15610 (Uncharacterized protein); PCANC_09788 (Uncharacterized protein); PCANC_12973 (Uncharacterized protein); PCANC_09584 (Uncharacterized protein); PCANC_13271 (Uncharacterized protein); PCANC_04778 (V-type proton ATPase proteolipid subunit); PCANC_06859 (Uncharacterized protein); PCANC_12069 (Uncharacterized protein); PCANC_07452 (V-type proton ATPase subunit C); VMA21 (Vacuolar ATPase assembly integral membrane protein VMA21); PCANC_05086 (V-type proton ATPase proteolipid subunit); PCANC_26498 (V-type proton ATPase subunit a); PCANC_23476 (V-type proton ATPase subunit a); PCANC_23477 (V-type proton ATPase subunit a); PCANC_22172 (V-type proton ATPase subunit F); PCANC_15743 (Uncharacterized protein); PCANC_19558 (Uncharacterized protein); PCANC_12246 (Uncharacterized protein); PCANC_13833 (Uncharacterized protein); PCANC_06818 (V-type proton ATPase subunit G); PCANC_08123 (V-type proton ATPase subunit); PCANC_10109 (Vacuolar proton pump subunit B); PCANC_14174 (V-type proton ATPase subunit H); PCANC_12134 (Uncharacterized protein); PCANC_01278 (V-type proton ATPase proteolipid subunit); PCANC_01819 (Uncharacterized protein); PCANC_00028 (Uncharacterized protein) -> Vacuolar proton-transporting V-type ATPase complex, and ATP synthase subunit C
